Organism: Caldibacillus thermoamylovorans. Proteins placed by automatic annotation (unreviewed entries).

Sub-pathway: (S)-dihydroorotate from bicarbonate
Step 1 of 3: carbamoyl-phosphate synthase (glutamine-hydrolyzing) (EC 6.3.5.5); glutaminase (EC 3.5.1.2). Genes: carA1 (BT1A1_0421, A0A090IRK3), carA3 (BT1A1_1502, A0A090ITC9)
  hydrogencarbonate + L-glutamine + 2 ATP + H2O = carbamoyl phosphate + L-glutamate + 2 ADP + phosphate + 2 H(+) [RHEA:18633]
  L-glutamine + H2O = L-glutamate + NH4(+) [RHEA:15889]
Step 1 of 3: carbamoyl-phosphate synthase (glutamine-hydrolyzing) (EC 6.3.5.5); carbamoyl-phosphate synthase (ammonia) (EC 6.3.4.16). Genes: pyrAB3 (BT1A1_1503, A0A090IUI7), pyrAB1 (BT1A1_0422, A0A090IV19)
  hydrogencarbonate + L-glutamine + 2 ATP + H2O = carbamoyl phosphate + L-glutamate + 2 ADP + phosphate + 2 H(+) [RHEA:18633]
  hydrogencarbonate + NH4(+) + 2 ATP = carbamoyl phosphate + 2 ADP + phosphate + 2 H(+) [RHEA:18029]
Step 2 of 3: aspartate carbamoyltransferase (EC 2.1.3.2). Genes: pyrB (BT1A1_1500, A0A090KRN3)
  carbamoyl phosphate + L-aspartate = N-carbamoyl-L-aspartate + phosphate + H(+) [RHEA:20013]
Step 3 of 3: dihydroorotase (EC 3.5.2.3). Genes: pyrC (BT1A1_1501, A0A090J0H7)
  (S)-dihydroorotate + H2O = N-carbamoyl-L-aspartate + H(+) [RHEA:24296]

Sub-pathway: orotate from (S)-dihydroorotate (NAD(+) route)
Step 1 of 1: dihydroorotate dehydrogenase (NAD(+)) (EC 1.3.1.14). Genes: pyrD (BT1A1_1505, A0A090KRN8)
  (S)-dihydroorotate + NAD(+) = orotate + NADH + H(+) [RHEA:13513]
  (S)-dihydroorotate + A = orotate + AH2 [RHEA:18073]

Sub-pathway: UMP from orotate
Step 1 of 2: orotate phosphoribosyltransferase (EC 2.4.2.10). Genes: pyrE (BT1A1_1507, A0A090ITD4)
  orotidine 5'-phosphate + diphosphate = orotate + 5-phospho-alpha-D-ribose 1-diphosphate [RHEA:10380]
Step 2 of 2: orotidine-5'-phosphate decarboxylase (EC 4.1.1.23). Genes: pyrF (BT1A1_1506, A0A090J0I0)
  orotidine 5'-phosphate + H(+) = UMP + CO2 [RHEA:11596]

Not placed at a step:
Other members. Genes: pyrK (BT1A1_1504, A0A090IY17)

Pathway: UMP biosynthesis via de novo pathway (pyrimidine metabolism) in Caldibacillus thermoamylovorans.
